Organism: Macrococcus brunensis. Proteins placed by automatic annotation (unreviewed entries).

Member: beta-ketoacyl-[acyl-carrier-protein] synthase III (EC 2.3.1.180); branched-chain beta-ketoacyl-[acyl-carrier-protein] synthase (EC 2.3.1.300). Genes: fabH (ERX27_08230, A0A4R6BC67)
  malonyl-[ACP] + acetyl-CoA + H(+) = 3-oxobutanoyl-[ACP] + CO2 + CoA [RHEA:12080]
  2-methylpropanoyl-CoA + malonyl-[ACP] + H(+) = 4-methyl-3-oxopentanoyl-[ACP] + CO2 + CoA [RHEA:42268]
  3-methylbutanoyl-CoA + malonyl-[ACP] + H(+) = 5-methyl-3-oxohexanoyl-[ACP] + CO2 + CoA [RHEA:42272]
  (2S)-2-methylbutanoyl-CoA + malonyl-[ACP] + H(+) = (4S)-4-methyl-3-oxohexanoyl-[ACP] + CO2 + CoA [RHEA:42276]
Member: 3-oxoacyl-[acyl-carrier-protein] reductase (EC 1.1.1.100). Genes: fabG (ERX27_01085, A0A4R6BFT6)
  a (3R)-hydroxyacyl-[ACP] + NADP(+) = a 3-oxoacyl-[ACP] + NADPH + H(+) [RHEA:17397]
Member: beta-ketoacyl-[acyl-carrier-protein] synthase I (EC 2.3.1.41); beta-ketoacyl-[acyl-carrier-protein] synthase II (EC 2.3.1.179). Genes: fabF (ERX27_08225, A0A4R6BCC9)
  a fatty acyl-[ACP] + malonyl-[ACP] + H(+) = a 3-oxoacyl-[ACP] + holo-[ACP] + CO2 [RHEA:22836]
  (9Z)-hexadecenoyl-[ACP] + malonyl-[ACP] + H(+) = 3-oxo-(11Z)-octadecenoyl-[ACP] + holo-[ACP] + CO2 [RHEA:55040]
Member: [acyl-carrier-protein] S-malonyltransferase (EC 2.3.1.39). Genes: fabD (ERX27_01090, A0A4R6BFT3)
  holo-[ACP] + malonyl-CoA = malonyl-[ACP] + CoA [RHEA:41792]
Other members. Genes: ERX27_07220 (A0A4R6BD84), accB (ERX27_06335, A0A4R6BDW3), acpP (ERX27_01080, A0A4R6BG25)

Pathway: fatty acid biosynthesis (lipid metabolism) in Macrococcus brunensis.
